# adipoqa
Organism: Danio rerio

Receptors in cell-cell communication lists:
adipor1a: listed by CellChatDB; ADIPONECTIN signalling; secreted signaling; PMID 21284979
adipor1b: listed by CellChatDB; ADIPONECTIN signalling; secreted signaling; PMID 21284979
adipor2: listed by CellChatDB; ADIPONECTIN signalling; secreted signaling; PMID 21284979